A KEGG organism pathway
Organism: Pseudomonas phytophila (Prokaryotes > Bacteria > other Gammaproteobacteria > Pseudomonas)
Projected from a reference pathway through KEGG orthologs, so not all of it need apply to this organism.

[Reaction sequence 1]
1) L-Aspartate => 4-Phospho-L-aspartate. ATP + L-Aspartate <=> ADP + 4-Phospho-L-aspartate (R00480, EC 2.7.2.4). Catalysed by aspartate kinase: K3169_21400.
2) 4-Phospho-L-aspartate => L-Aspartate 4-semialdehyde. L-Aspartate 4-semialdehyde + Orthophosphate + NADP+ <=> 4-Phospho-L-aspartate + NADPH + H+ (R02291, EC 1.2.1.11). Catalysed by aspartate-semialdehyde dehydrogenase: asd (K3169_18855).
3) L-Aspartate 4-semialdehyde => (2S,4S)-4-Hydroxy-2,3,4,5-tetrahydrodipicolinate. L-Aspartate 4-semialdehyde + Pyruvate <=> (2S,4S)-4-Hydroxy-2,3,4,5-tetrahydrodipicolinate + H2O (R10147, EC 4.3.3.7). Catalysed by 4-hydroxy-tetrahydrodipicolinate synthase: dapA (K3169_08485), dapA (K3169_09435), K3169_12755.
4) (2S,4S)-4-Hydroxy-2,3,4,5-tetrahydrodipicolinate => 2,3,4,5-Tetrahydrodipicolinate. 2,3,4,5-Tetrahydrodipicolinate + NAD+ + H2O <=> (2S,4S)-4-Hydroxy-2,3,4,5-tetrahydrodipicolinate + NADH + H+ (R04198, EC 1.17.1.8). Catalysed by 4-hydroxy-tetrahydrodipicolinate reductase: dapB (K3169_25310). Alternatively: 2,3,4,5-Tetrahydrodipicolinate + NADP+ + H2O <=> (2S,4S)-4-Hydroxy-2,3,4,5-tetrahydrodipicolinate + NADPH + H+ (R04199, EC 1.17.1.8). Catalysed by 4-hydroxy-tetrahydrodipicolinate reductase: dapB.
5) 2,3,4,5-Tetrahydrodipicolinate => N-Succinyl-2-L-amino-6-oxoheptanedioate. Succinyl-CoA + 2,3,4,5-Tetrahydrodipicolinate + H2O <=> CoA + N-Succinyl-2-L-amino-6-oxoheptanedioate (R04365, EC 2.3.1.117). Catalysed by 2,3,4,5-tetrahydropyridine-2,6-dicarboxylate N-succinyltransferase: dapD (K3169_07960).
6) N-Succinyl-2-L-amino-6-oxoheptanedioate <=> N-Succinyl-LL-2,6-diaminoheptanedioate. N-Succinyl-LL-2,6-diaminoheptanedioate + 2-Oxoglutarate <=> N-Succinyl-2-L-amino-6-oxoheptanedioate + L-Glutamate (R04475, EC 2.6.1.17). Catalysed by acetylornithine/N-succinyldiaminopimelate aminotransferase: K3169_16940; N-succinyldiaminopimelate aminotransferase: dapC (K3169_07975).
7) N-Succinyl-LL-2,6-diaminoheptanedioate => LL-2,6-Diaminoheptanedioate. N-Succinyl-LL-2,6-diaminoheptanedioate + H2O <=> Succinate + LL-2,6-Diaminoheptanedioate (R02734, EC 3.5.1.18). Catalysed by succinyl-diaminopimelate desuccinylase: dapE (K3169_07940), K3169_14855.
8) LL-2,6-Diaminoheptanedioate <=> meso-2,6-Diaminoheptanedioate (R02735, EC 5.1.1.7). Catalysed by diaminopimelate epimerase: dapF (K3169_00625), dapF (K3169_11915), K3169_22840.
9) meso-2,6-Diaminoheptanedioate => L-Lysine. meso-2,6-Diaminoheptanedioate <=> L-Lysine + CO2 (R00451, EC 4.1.1.20). Catalysed by diaminopimelate decarboxylase: lysA (K3169_00620).

[Further reactions]
* 2-Oxoadipate <=> L-2-Aminoadipate. L-2-Aminoadipate + 2-Oxoglutarate <=> 2-Oxoadipate + L-Glutamate (R01939, EC 2.6.1.39). Catalysed by 2-aminoadipate transaminase: K3169_20740.
* meso-2,6-Diaminoheptanedioate => UDP-N-acetylmuramoyl-L-alanyl-gamma-D-glutamyl-meso-2,6-diaminopimelate. ATP + UDP-N-acetylmuramoyl-L-alanyl-D-glutamate + meso-2,6-Diaminoheptanedioate <=> ADP + Orthophosphate + UDP-N-acetylmuramoyl-L-alanyl-gamma-D-glutamyl-meso-2,6-diaminopimelate (R02788, EC 6.3.2.13). Catalysed by UDP-N-acetylmuramoyl-L-alanyl-D-glutamate--2,6-diaminopimelate ligase: K3169_05620.
* UDP-N-acetylmuramoyl-L-alanyl-gamma-D-glutamyl-meso-2,6-diaminopimelate => UDP-N-acetylmuramoyl-L-alanyl-D-glutamyl-6-carboxy-L-lysyl-D-alanyl-D-alanine. ATP + UDP-N-acetylmuramoyl-L-alanyl-gamma-D-glutamyl-meso-2,6-diaminopimelate + D-Alanyl-D-alanine <=> ADP + Orthophosphate + UDP-N-acetylmuramoyl-L-alanyl-D-glutamyl-6-carboxy-L-lysyl-D-alanyl-D-alanine (R04617, EC 6.3.2.10). Catalysed by UDP-N-acetylmuramoyl-tripeptide--D-alanyl-D-alanine ligase: K3169_05625.
* L-Homoserine <=> L-Aspartate 4-semialdehyde. L-Homoserine + NAD+ <=> L-Aspartate 4-semialdehyde + NADH + H+ (R01773, EC 1.1.1.3). Catalysed by homoserine dehydrogenase: K3169_07690.
* L-Homoserine <=> L-Aspartate 4-semialdehyde. L-Homoserine + NADP+ <=> L-Aspartate 4-semialdehyde + NADPH + H+ (R01775, EC 1.1.1.3). Catalysed by homoserine dehydrogenase: K3169_07690.

Name of this pathway: Lysine biosynthesis - Pseudomonas phytophila
KEGG pathway ppao00300
Class: Metabolism > Amino acid metabolism

[Modules complete in this genome]
* Lysine biosynthesis, succinyl-DAP pathway, aspartate => lysine (M00016)
